Protoporphyrin-IX biosynthesis in Crenobacter caeni

Class: Porphyrin-containing compound metabolism. Proteins placed by automatic annotation (unreviewed entries).

Sub-pathway: 5-aminolevulinate from L-glutamyl-tRNA(Glu)
Step 1 of 2: glutamyl-tRNA reductase (EC 1.2.1.70). Genes: hemA (GZH52_00805, A0A6B2KMJ0)
  (S)-4-amino-5-oxopentanoate + tRNA(Glu) + NADP(+) = L-glutamyl-tRNA(Glu) + NADPH + H(+) [RHEA:12344]
Step 2 of 2: glutamate-1-semialdehyde 2,1-aminomutase (EC 5.4.3.8). Genes: hemL (GZH52_15470, A0A6B2KVY0)
  (S)-4-amino-5-oxopentanoate = 5-aminolevulinate [RHEA:14265]

Sub-pathway: coproporphyrinogen-III from 5-aminolevulinate
Step 1 of 4: porphobilinogen synthase (EC 4.2.1.24). Genes: hemB (GZH52_15410, A0A6B2KW00)
  2 5-aminolevulinate = porphobilinogen + 2 H2O + H(+) [RHEA:24064]
Step 2 of 4: hydroxymethylbilane synthase (EC 2.5.1.61). Genes: hemC (GZH52_00220, A0A6B2KM40)
  4 porphobilinogen + H2O = hydroxymethylbilane + 4 NH4(+) [RHEA:13185]
Step 3 of 4: uroporphyrinogen-III synthase (EC 4.2.1.75). Genes: GZH52_00225 (A0A6B2KM52)
  hydroxymethylbilane = uroporphyrinogen III + H2O [RHEA:18965]
Step 4 of 4: uroporphyrinogen decarboxylase (EC 4.1.1.37). Genes: hemE (GZH52_16120, A0A6B2KVM5)
  uroporphyrinogen III + 4 H(+) = coproporphyrinogen III + 4 CO2 [RHEA:19865]

Sub-pathway: protoporphyrinogen-IX from coproporphyrinogen-III (AdoMet route)
Step 1 of 1: coproporphyrinogen dehydrogenase (EC 1.3.98.3). Genes: hemN (GZH52_02650, A0A6B2KNG1)
  coproporphyrinogen III + 2 S-adenosyl-L-methionine = protoporphyrinogen IX + 2 5'-deoxyadenosine + 2 L-methionine + 2 CO2 [RHEA:15425]

Sub-pathway: protoporphyrinogen-IX from coproporphyrinogen-III (O2 route)
Step 1 of 1: coproporphyrinogen oxidase (EC 1.3.3.3). Genes: hemF (GZH52_11925, A0A6B2KTM7)
  coproporphyrinogen III + O2 + 2 H(+) = protoporphyrinogen IX + 2 CO2 + 2 H2O [RHEA:18257]

Sub-pathway: protoporphyrin-IX from protoporphyrinogen-IX
Step 1 of 1. Genes: GZH52_15480 (A0A6B2KVI2)
  protoporphyrinogen IX + 3 A = protoporphyrin IX + 3 AH2 [RHEA:62000]
